DTTP biosynthesis in Thiopseudomonas alkaliphila

Class: Pyrimidine metabolism. Proteins placed by automatic annotation (unreviewed entries).

Member: thymidylate synthase (EC 2.1.1.45). Genes: thyA (AKN88_05965, A0A0K1XEC4)
  dUMP + (6R)-5,10-methylene-5,6,7,8-tetrahydrofolate = 7,8-dihydrofolate + dTMP [RHEA:12104]
